Pathway: Pantothenate and CoA biosynthesis - Cellulomonas chengniuliangii
KEGG pathway cche00770
Organism: Cellulomonas chengniuliangii (Prokaryotes > Bacteria > Actinomycetota > Cellulomonas)
Derived from the reference map by orthology, which does not show that the pathway is active here.
Class: Metabolism > Metabolism of cofactors and vitamins

Pantothenate biosynthesis, valine/L-aspartate => pantothenate (module M00119, complete in this genome):
(1) L-Valine <=> 3-Methyl-2-oxobutanoic acid. L-Valine + 2-Oxoglutarate <=> 3-Methyl-2-oxobutanoic acid + L-Glutamate (R01214, EC 2.6.1.42). Catalysed by branched-chain amino acid aminotransferase: NP064_05300, NP064_07660.
(2) 3-Methyl-2-oxobutanoic acid => 2-Dehydropantoate. 5,10-Methylenetetrahydrofolate + 3-Methyl-2-oxobutanoic acid + H2O <=> Tetrahydrofolate + 2-Dehydropantoate (R01226, EC 2.1.2.11). Catalysed by 3-methyl-2-oxobutanoate hydroxymethyltransferase: panB (NP064_06290).
(3) 2-Dehydropantoate <=> (R)-Pantoate. (R)-Pantoate + NADP+ <=> 2-Dehydropantoate + NADPH + H+ (R02472, EC 1.1.1.169). Catalysed by 2-dehydropantoate 2-reductase: NP064_16380.
(4) New starting compound: L-Aspartate => beta-Alanine. L-Aspartate <=> beta-Alanine + CO2 (R00489, EC 4.1.1.11). Catalysed by aspartate 1-decarboxylase: NP064_02720.
(5) (R)-Pantoate + beta-Alanine => Pantothenate. ATP + (R)-Pantoate + beta-Alanine <=> AMP + Diphosphate + Pantothenate (R02473, EC 6.3.2.1). Catalysed by pantoate--beta-alanine ligase: panC (NP064_02715).

Coenzyme A biosynthesis, pantothenate => CoA (module M00120, complete in this genome):
(1) Pantothenate => D-4'-Phosphopantothenate. ATP + Pantothenate <=> ADP + D-4'-Phosphopantothenate (R03018, EC 2.7.1.33). Catalysed by type I pantothenate kinase: coaA (NP064_13455).
(2) D-4'-Phosphopantothenate => (R)-4'-Phosphopantothenoyl-L-cysteine. CTP + D-4'-Phosphopantothenate + L-Cysteine <=> CMP + Diphosphate + (R)-4'-Phosphopantothenoyl-L-cysteine (R04231, EC 6.3.2.5). Catalysed by phosphopantothenoylcysteine decarboxylase / phosphopantothenate---cysteine ligase: coaBC (NP064_08060).
(3) (R)-4'-Phosphopantothenoyl-L-cysteine => Pantetheine 4'-phosphate. (R)-4'-Phosphopantothenoyl-L-cysteine <=> Pantetheine 4'-phosphate + CO2 (R03269, EC 4.1.1.36). Catalysed by phosphopantothenoylcysteine decarboxylase / phosphopantothenate---cysteine ligase: coaBC.
(4) Pantetheine 4'-phosphate <=> Dephospho-CoA. ATP + Pantetheine 4'-phosphate <=> Diphosphate + Dephospho-CoA (R03035, EC 2.7.7.3). Catalysed by pantetheine-phosphate adenylyltransferase: coaD (NP064_05530).
(5) Dephospho-CoA => CoA. ATP + Dephospho-CoA <=> ADP + CoA (R00130, EC 2.7.1.24). Catalysed by dephospho-CoA kinase: coaE (NP064_07060).

Further reactions:
  CoA + Apo-[acyl-carrier protein] => Acyl-carrier protein + Adenosine 3',5'-bisphosphate. CoA + Apo-[acyl-carrier protein] <=> Adenosine 3',5'-bisphosphate + Acyl-carrier protein (R01625, EC 2.7.8.7). Catalysed by holo-[acyl-carrier protein] synthase: NP064_13445.
  Pyruvate => (S)-2-Acetolactate. (S)-2-Acetolactate + CO2 <=> 2 Pyruvate (R00226, EC 2.2.1.6). Catalysed by acetolactate synthase I/II/III large subunit: NP064_05270; acetolactate synthase I/III small subunit: ilvN (NP064_05280).
  (S)-2-Acetolactate => (R)-2,3-Dihydroxy-3-methylbutanoate. (R)-2,3-Dihydroxy-3-methylbutanoate + NADP+ <=> (S)-2-Acetolactate + NADPH + H+ (R04439, EC 1.1.1.86). Catalysed by ketol-acid reductoisomerase: ilvC (NP064_05285).
  (R)-2,3-Dihydroxy-3-methylbutanoate => 3-Methyl-2-oxobutanoic acid. (R)-2,3-Dihydroxy-3-methylbutanoate <=> 3-Methyl-2-oxobutanoic acid + H2O (R04441, EC 4.2.1.9). Catalysed by dihydroxy-acid dehydratase: ilvD (NP064_05265), ilvD (NP064_07625).
  5,6-Dihydrouracil => 3-Ureidopropionate. 5,6-Dihydrouracil + H2O <=> 3-Ureidopropionate (R02269, EC 3.5.2.2). Catalysed by dihydropyrimidinase: hydA (NP064_10555).
  3-Ureidopropionate => beta-Alanine. 3-Ureidopropionate + H2O <=> beta-Alanine + CO2 + Ammonia (R00905, EC 3.5.1.6). Catalysed by beta-ureidopropionase: NP064_10560.
  Pantetheine => Pantetheine 4'-phosphate. ATP + Pantetheine <=> ADP + Pantetheine 4'-phosphate (R02971, EC 2.7.1.33). Catalysed by type I pantothenate kinase: coaA.
  N-((R)-Pantothenoyl)-L-cysteine => (R)-4'-Phosphopantothenoyl-L-cysteine. ATP + N-((R)-Pantothenoyl)-L-cysteine <=> ADP + (R)-4'-Phosphopantothenoyl-L-cysteine (R04391, EC 2.7.1.33). Catalysed by type I pantothenate kinase: coaA.

Modules complete in this genome:
  Valine/isoleucine biosynthesis, pyruvate => valine / 2-oxobutanoate => isoleucine (M00019)
  Pantothenate biosynthesis, valine/L-aspartate => pantothenate (M00119)
  Coenzyme A biosynthesis, pantothenate => CoA (M00120)
